One subsystem of 2763664.3 (emmamglass/ProbioticsAndWomensHealth), a genome-scale metabolic model of Jutongia hominis: 12 reactions and 13 genes.
The model file names no subsystems; reactions are grouped by the subsystem or pathway that their identifiers have in BiGG, VMH, KEGG or MetaCyc, so a group may be only a fragment of its pathway.
Gene identifiers with a prefix, such as pcay:FRD00_24375, appear to be sequence matches in KEGG and can belong to other species.

1. D-Allose-6-Phosphate Aldose-Ketose-Isomerase, EC 5.3.1.-
   D-Allose 6-phosphate <=> Allulose 6-phosphate  (cytosol)
   Genes: pcay:FRD00_24375

2. beta-D-Fructan fructohydrolase, EC 3.2.1.80
   Levan + H2O <=> D-Fructose  (cytosol)
   Genes: cpat:CLPA_c07400 or bprl:CL2_27230

3. Protein-N(pai)-phosphohistidine:sugar N(pai)-phosphotransferase, EC 2.7.1.69
   D-Fructose + Protein N-pros-phosphohistidine <=> D-fructose-1-phosphate + Protein histidine  (cytosol)
   Genes: ehl:EHLA_0331

4. D-Fructose 1-phosphate D-glyceraldehyde-3-phosphate-lyase, EC 4.1.2.13
   D-fructose-1-phosphate <=> D-Glyceraldehyde + Glycerone-phosphate  (cytosol)
   Genes: rch:RUM_09960

5. L-Fuculose-1-Phosphate Lactaldehyde-Lyase, EC 4.1.2.17
   L-Fuculose1-phosphate <=> Glycerone-phosphate + L-Lactaldehyde  (cytosol)
   Genes: arf:AR1Y2_0216

6. Fructose-1-Phosphate Kinase, EC 2.7.1.56
   ATP + D-fructose-1-phosphate <=> ADP + H+ + D-fructose-1,6-bisphosphate  (cytosol)
   Genes: coo:CCU_13530

7. Protein-N(pai)-phosphohistidine:sugar N(pai)-phosphotransferase, EC 2.7.1.69
   D-Mannitol + Protein N-pros-phosphohistidine <=> 1-O-phosphonato-D-mannitol + Protein histidine  (cytosol)
   Genes: dat:HRM2_08670

8. ATP:D-fructose 6-phosphotransferase, EC 2.7.1.1, 2.7.1.4
   ATP + D-Fructose <=> 6-O-phosphonato-beta-D-fructofuranose + ADP + H+  (cytosol)
   Genes: cthm:CFE_0367

9. Diphosphate:Beta-D-Fructose-6-Phosphate 1-Phosphotransferase, EC 2.7.1.90
   PPi + 6-O-phosphonato-beta-D-fructofuranose <=> Phosphate + H+ + 1,6-di-O-phosphonato-beta-D-fructofuranose  (cytosol)
   Genes: csh:Closa_0173

10. Mannose-1-Phosphate Guanylyltransferase, EC 2.7.7.13
   D-Mannose1-phosphate + GTP => PPi + GDP-mannose  (cytosol)
   Genes: ful:C4N20_04100

11. L-Fucose Aldose-Ketose-Isomerase, EC 5.3.1.25, 5.3.1.3
   L-Fucose <=> L-Fuculose  (cytosol)
   Genes: mfun:GXM21_06440

12. ATP:L-rhamnulose 1-phosphotransferase, EC 2.7.1.5
   L-Rhamnulose + ATP <=> L-Rhamnulose 1-phosphate + ADP + H+  (cytosol)
   Genes: rto:RTO_10560

Genes: pcay:FRD00_24375, ehl:EHLA_0331, cthm:CFE_0367, cpat:CLPA_c07400, bprl:CL2_27230, arf:AR1Y2_0216, csh:Closa_0173, ful:C4N20_04100, dat:HRM2_08670, mfun:GXM21_06440, rch:RUM_09960, rto:RTO_10560, coo:CCU_13530

Subsystem: Fructose and mannose metabolism